Organism: Phyllostachys edulis
Source: MapMan bin assignment (PLAZA 5.0)

Genes assigned to this bin (22):
PH02Gene03395, PH02Gene19216, PH02Gene46985, PH02Gene14054, PH02Gene08220, PH02Gene06325, PH02Gene06746, PH02Gene15368, PH02Gene41096, PH02Gene40087, PH02Gene17275, PH02Gene02817, PH02Gene07101, PH02Gene39161, PH02Gene48551, PH02Gene38756, PH02Gene03655, PH02Gene17500, PH02Gene11840, PH02Gene14269, PH02Gene00212, PH02Gene44849

MapMan bin: Vesicle trafficking > post-Golgi trafficking > vesicle tethering > RAB-GTPase membrane association > RAB-GDI displacement factor (GDF) activities > B-G-class Rab-GDF protein
Identifier: 22.3.4.4.3.2
Parent bin: Vesicle trafficking > post-Golgi trafficking > vesicle tethering > RAB-GTPase membrane association > RAB-GDI displacement factor (GDF) activities
